Organism: Streptomyces calvus. Proteins placed by automatic annotation (unreviewed entries).

Member: N-acylneuraminate cytidylyltransferase (EC 2.7.7.43). Genes: CD934_06475 (A0A514JM17), CD934_12315 (A0A514JPY4)
  an N-acylneuraminate + CTP = a CMP-N-acyl-beta-neuraminate + diphosphate [RHEA:11344]

Pathway: N-acetylneuraminate metabolism (amino-sugar metabolism) in Streptomyces calvus.
